L-proline degradation into L-glutamate in Microvirga aerophila

Class: Amino-acid degradation. Proteins placed by automatic annotation (unreviewed entries).

Sub-pathway: L-glutamate from L-proline
Step 2 of 2: L-glutamate gamma-semialdehyde dehydrogenase (EC 1.2.1.88); proline dehydrogenase (EC 1.5.5.2). Genes: putA (MAE02_02630, A0A512BL40)
  L-glutamate 5-semialdehyde + NAD(+) + H2O = L-glutamate + NADH + 2 H(+) [RHEA:30235]
  L-proline + a quinone = (S)-1-pyrroline-5-carboxylate + a quinol + H(+) [RHEA:23784]
